Organism: Liquorilactobacillus sucicola DSM 21376 = JCM 15457. Proteins placed by automatic annotation (unreviewed entries).

Other members. Genes: FD15_GL000997 (A0A023CXQ9)

Pathway: sucrose metabolism (glycan biosynthesis) in Liquorilactobacillus sucicola DSM 21376 = JCM 15457.
